A KEGG organism pathway
Organism: Micromonospora maris (Prokaryotes > Bacteria > Actinomycetota > Micromonospora)
Derived from the reference map by orthology, which does not show that the pathway is active here.

Interactions and regulation (reference wiring, genes placed by orthology)
* Key: -> activation, -| inhibition, => induced expression, =| repressed expression, --- binding, -+- dissociation, ..> indirect effect, -/- lost interaction, ... state change.
* Orthophosphate is linked to VAB18032_04050 [phoR] (relation type not given)
* Orthophosphate is linked to VAB18032_01890 [senX3] (relation type not given)
* VAB18032_01890 [senX3] -> VAB18032_01885 [regX3] (phosphorylation)
* VAB18032_01885 [regX3] => VAB18032_19850 [pstS]; VAB18032_01890 [senX3]
* Potassium cation -> VAB18032_21895 [kdpD]
* VAB18032_21895 [kdpD] -> VAB18032_21900 [kdpE]/VAB18032_10280 [kdpE] (phosphorylation)
* VAB18032_21900 [kdpE]/VAB18032_10280 [kdpE] => VAB18032_21880 [kdpA]; VAB18032_21885 [kdpB]; VAB18032_21890 [kdpC]
* VAB18032_20010 [desK]/VAB18032_20030 [desK] -> VAB18032_20025 [desR] group (VAB18032_20025 [desR], VAB18032_22735 [desR], VAB18032_22740 [desR], VAB18032_20005 [desR]) (phosphorylation)
* CO is linked to VAB18032_13100 [devS] (relation type not given)
* VAB18032_13100 [devS] -> VAB18032_13095 [devR] (phosphorylation)
* Nitric oxide is linked to VAB18032_13100 [devS] (relation type not given)
* VAB18032_20115 [mtrB]/VAB18032_09730 [mtrB]/VAB18032_22435 [mtrB] -> VAB18032_09725 [mtrA]/VAB18032_02110 [mtrA] (phosphorylation)
* VAB18032_09725 [mtrA]/VAB18032_02110 [mtrA] => VAB18032_04470 [dnaA]
* VAB18032_11555 [glnD] -> VAB18032_11550 [glnB]

Genes
* VAB18032_04050: ATP-binding region ATPase domain-containing protein [K07636; EC 2.7.13.3]
* VAB18032_01890: histidine kinase [K07768; EC 2.7.13.3]
* VAB18032_01885: two component transcriptional regulator [K07776]
* VAB18032_19850: phosphate ABC transporter periplasmic phosphate-binding protein [K02040]
* VAB18032_21895: osmosensitive k channel signal transduction histidine kinase [K07646; EC 2.7.13.3]
* VAB18032_21900: two component transcriptional regulator, winged helix family protein [K07667]
* VAB18032_10280: response regulator receiver protein [K07667]
* VAB18032_21880: potassium-transporting ATPase subunit A [K01546]
* VAB18032_21885: potassium-transporting ATPase subunit B [K01547; EC 7.2.2.6]
* VAB18032_21890: K+ transporting ATPase, KdpC subunit [K01548]
* VAB18032_25950: cytochrome oxidase assembly [K02259; EC 1.17.99.9]
* VAB18032_08100: peptidase s1 and s6 chymotrypsin/hap [K08372; EC 3.4.21.-]
* VAB18032_29921: peptidase S1 and S6, chymotrypsin/Hap [K08372; EC 3.4.21.-]
* VAB18032_11275: peptidase S1 and S6, chymotrypsin/Hap [K08372; EC 3.4.21.-]
* VAB18032_20115: two component system sensor kinase mtrb [K07654; EC 2.7.13.3]
* VAB18032_09730: ATP-binding region ATPase domain-containing protein [K07654; EC 2.7.13.3]
* VAB18032_22435: ATPase domain-containing protein [K07654; EC 2.7.13.3]
* VAB18032_09725: response regulator receiver [K07670]
* VAB18032_02110: winged helix family two component response transcriptional regulator [K07670]
* VAB18032_04470: chromosomal replication initiator protein DnaA [K02313]
* VAB18032_19945: D-Ala-D-Ala dipeptidase [K08641; EC 3.4.13.22]
* VAB18032_09600: peptidase m15d vanx d-ala-d-ala dipeptidase [K08641; EC 3.4.13.22]
* VAB18032_02470: peptidase s8 and s53 subtilisin kexin sedolisin [K20486; EC 3.4.21.-]
* VAB18032_20675: HpcH/HpaI aldolase [K01644; EC 4.1.3.34]
* VAB18032_12375: malic protein NAD-binding protein [K00027; EC 1.1.1.38]
* VAB18032_30001: malate dehydrogenase [K00027; EC 1.1.1.38]
* VAB18032_29101: response regulator receiver [K07684]
* VAB18032_20010: histidine kinase [K07778; EC 2.7.13.3]
* VAB18032_20030: two-component sensor kinase [K07778; EC 2.7.13.3]
* VAB18032_20025: two-component system response regulator [K07693]
* VAB18032_22735: two component transcriptional regulator, LuxR family protein [K07693]
* VAB18032_22740: LuxR response regulator receiver [K07693]
* VAB18032_20005: NarL family two-component response regulator [K07693]
* VAB18032_13100: ATPase domain-containing protein [K07682; EC 2.7.13.3]
* VAB18032_13095: two component transcriptional regulator, luxr family protein [K07695]
* VAB18032_06285: type II secretion system protein E [K02283; EC 7.4.2.8]
* VAB18032_05550: type II secretion system protein E [K02283; EC 7.4.2.8]
* VAB18032_06290: hypothetical protein [K12510]
* VAB18032_11555: PII uridylyl-transferase [K00990; EC 2.7.7.59]
* VAB18032_11550: nitrogen regulatory protein P-II [K04751]
* VAB18032_27461: glutamine synthetase, type I [K01915; EC 6.3.1.2]
* VAB18032_27521: glutamine synthetase, type i [K01915; EC 6.3.1.2]
* VAB18032_11875: glutamine synthetase [K01915; EC 6.3.1.2]
* VAB18032_05315: acetyl-CoA acetyltransferase [K00626; EC 2.3.1.9]
* VAB18032_07130: acetyl-CoA acetyltransferase [K00626; EC 2.3.1.9]
* VAB18032_09275: acetyl-CoA acetyltransferase [K00626; EC 2.3.1.9]
* VAB18032_29421: putative acyltransferase [K00626; EC 2.3.1.9]
* VAB18032_30109: transcriptional regulator [K10914]
* VAB18032_27061: Crp/FNR family transcriptional regulator [K10914]
* VAB18032_10100: Crp/FNR family transcriptional regulator [K10914]
* VAB18032_10110: CRP/FNR family transcriptional regulator [K10914]
* VAB18032_07230: transcriptional regulator, Crp/Fnr family protein [K10914]
* VAB18032_15185: cyclic nucleotide-binding protein [K10914]
* VAB18032_02950: transcriptional regulator, crp/fnr family protein [K10914]
* VAB18032_21545: glucose/sorbosone dehydrogenase [K08738]
* VAB18032_18310: glycosyl hydrolase [K08738]
* VAB18032_00970: PKD domain containing protein [K08738]
* VAB18032_00975: PKD domain containing protein [K08738]
* VAB18032_28036: glucose/sorbosone dehydrogenase [K08738]
* VAB18032_20575: cytochrome bd ubiquinol oxidase subunit I [K00425; EC 7.1.1.7]
* VAB18032_08710: cytochrome bd ubiquinol oxidase subunit I [K00425; EC 7.1.1.7]
* VAB18032_18110: cytochrome d ubiquinol oxidase subunit I [K00425; EC 7.1.1.7]
* VAB18032_20580: cytochrome d ubiquinol oxidase, subunit II [K00426; EC 7.1.1.7]
* VAB18032_08705: cytochrome d ubiquinol oxidase subunit II [K00426; EC 7.1.1.7]
* VAB18032_18105: cytochrome d ubiquinol oxidase subunit II [K00426; EC 7.1.1.7]
* VAB18032_23530: protein-tyrosine phosphatase, low molecular weight [K25307; EC 3.1.3.48]
* VAB18032_29641: low molecular weight phosphotyrosine protein phosphatase [K25307; EC 3.1.3.48]
* VAB18032_15205: nucleotide sugar dehydrogenase [K02472; EC 1.1.1.336]
* VAB18032_14255: cellobiohydrolase A (1 4-beta-cellobiosidase A)-like protein [K01179; EC 3.2.1.4]
* VAB18032_24085: glycoside hydrolase family 5 [K01179; EC 3.2.1.4]
* VAB18032_14150: glycoside hydrolase family 9 [K01179; EC 3.2.1.4]
* VAB18032_13620: glycoside hydrolase family 5 [K01179; EC 3.2.1.4]
* VAB18032_12970: glycoside hydrolase family 9 [K01179; EC 3.2.1.4]
* VAB18032_22475: glycoside hydrolase family protein [K01179; EC 3.2.1.4]
* VAB18032_29366: 1,4-beta cellobiohydrolase [K19668; EC 3.2.1.91]

This pathway is Two-component system - Micromonospora maris.
KEGG pathway vma02020
Class: Environmental Information Processing > Signal transduction

Two-component signal transduction systems enable bacteria to sense, respond, and adapt to changes in their environment or in their intracellular state. Each two-component system consists of a sensor protein-histidine kinase (HK) and a response regulator (RR). In the prototypical two-component pathway, the sensor HK phosphorylates its own conserved His residue in response to a signal(s) in the environment. Subsequently, the phosphoryl group of HK is transferred onto a specific Asp residue on the RR. The activated RR can then effect changes in cellular physiology, often by regulating gene expression. Two-component pathways thus often enable cells to sense and respond to stimuli by inducing changes in transcription.
